A KEGG organism pathway
Organism: Mycolicibacterium arabiense (Prokaryotes > Bacteria > Actinomycetota > Mycolicibacterium)
The steps and any description are KEGG's general ones. This genome's genes are matched to them by orthology.

Interactions and regulation (reference wiring, genes placed by orthology):
- Sulfate/Thiosulfate is linked to the complex of cysA + cysW + cysT (relation type not given).
- Orthophosphate is linked to the complex of pstB + pstA + pstC + pstS (relation type not given).
- L-Glutamine is linked to the complex of MARA_53570 [glnQ] + MARA_53560 [glnH] (relation type not given).
- Lipopolysaccharide is linked to the complex of MARA_44490 [wzt] + MARA_44470 [wzm] (relation type not given).
- Taurine is linked to the complex of MARA_37020 [tauB] + MARA_37040 [tauC] + MARA_37030 [tauA] (relation type not given).
- Alkanesulfonate is linked to the complex of ssuB/MARA_28970 [ssuB] + MARA_06560 [ssuC]/MARA_28980 [ssuC] + MARA_06580 [ssuA]/MARA_28990 [ssuA] (relation type not given).
- Spermidine/Putrescine is linked to the complex of potA + MARA_06870 [potB] + MARA_06860 [potC] + MARA_06880 [potD] (relation type not given).
- Fe3+ is linked to the complex of fbpC_1 + sfuB + MARA_18580 [afuA] (relation type not given).
- Molybdate is linked to the complex of modC + modB + modA (relation type not given).
- L-Cystine is linked to the complex of MARA_45230 [tcyC] + MARA_45240 [tcyA] (relation type not given).
- L-Glutamate is linked to the complex of MARA_02030 [gluA]/MARA_16470 [gluA] + MARA_02060 [gluD]/MARA_16500 [gluD] + MARA_02050 [gluC]/MARA_16490 [gluC] + MARA_02040 [gluB]/MARA_16480 [gluB] (relation type not given).
- 2-Aminoethylphosphonate is linked to the complex of MARA_36160 [phnV] + MARA_36180 [phnT] + MARA_36190 [phnS] + MARA_36170 [phnU] (relation type not given).
- Maltose/Maltodextrin is linked to ugpC group (ugpC, MARA_01170 [msmX], MARA_06790 [msmX], MARA_14450 [msmX], MARA_51370 [msmX], MARA_55630 [msmX]) (relation type not given).
- Betaine/Choline/L-Proline is linked to the complex of MARA_10430 [opuA]/MARA_44830 [opuA] + MARA_10420 [opuBD] group (MARA_10420 [opuBD], MARA_10440 [opuBD], MARA_44840 [opuBD], MARA_44850 [opuBD]) + MARA_10450 [opuC]/MARA_37950 [opuC]/MARA_44820 [opuC] (relation type not given).
- Galactose oligosaccharide/Cyclomaltodextrin/Maltodextrin is linked to ugpC group (relation type not given).
- L-Valine/L-Leucine/L-Isoleucine is linked to the complex of MARA_12050 [livF] + MARA_12060 [livG] + MARA_12070 [livM] + MARA_12080 [livH] + MARA_12090 [livK] (relation type not given).
- Melibiose/Raffinose/Isomaltotriose is linked to the complex of ugpC group + yurM + MARA_01200 [msmF] + MARA_01210 [msmE] (relation type not given).
- Mannitol/D-Sorbitol is linked to the complex of ugpC group + MARA_51360 [smoG] + MARA_51350 [smoF] + MARA_51340 [smoE] (relation type not given).
- D-Methionine is linked to the complex of metN + MARA_60150 [metI] + MARA_60140 [metQ] (relation type not given).
- Urea is linked to the complex of MARA_14760 [urtE] + MARA_14750 [urtD] + MARA_14740 [urtC] + MARA_14730 [urtB] + MARA_02420 [urtA]/MARA_14720 [urtA] (relation type not given).
- Sucrose/Maltose/alpha,alpha-Trehalose is linked to ugpC group (relation type not given).
- alpha,alpha-Trehalose/Maltose is linked to the complex of MARA_55620 [thuG] + MARA_55610 [thuF] + MARA_55600 [thuE] (relation type not given).
- Glutathione is linked to the complex of oppD + oppC + MARA_56350 [gsiC] + MARA_56300 [gsiB] (relation type not given).
- Cellobiose is linked to ugpC group (relation type not given).
- alpha-1,5-L-Arabinobiose/alpha-1,5-L-Arabinotriose/alpha-1,5-L-Arabinotetraose is linked to ugpC group (relation type not given).
- Chitobiose is linked to ugpC group (relation type not given).
- Phospholipid is linked to the complex of mkl + MARA_36890 [mlaE] group (MARA_36890 [mlaE], MARA_36900 [mlaE], MARA_48780 [mlaE], MARA_48790 [mlaE], MARA_58360 [mlaE], MARA_58370 [mlaE]) + MARA_36830 [mlaD] group (MARA_36830 [mlaD], MARA_36840 [mlaD], MARA_36850 [mlaD], MARA_36860 [mlaD], MARA_36870 [mlaD], MARA_36880 [mlaD], MARA_48800 [mlaD], MARA_48810 [mlaD], MARA_48820 [mlaD], MARA_48830 [mlaD], MARA_48840 [mlaD], MARA_48850 [mlaD], MARA_58380 [mlaD], MARA_58390 [mlaD], MARA_58400 [mlaD], MARA_58410 [mlaD], MARA_58420 [mlaD], MARA_58430 [mlaD]) (relation type not given).
- D-Glucose/D-Mannose is linked to ugpC group (relation type not given).
- D-Xylose is linked to the complex of MARA_39240 [xylG] + MARA_39250 [xylH] + MARA_39230 [xylF] (relation type not given).
- AI-2/D-Ribose/D-Xylose is linked to the complex of rbsA_1/MARA_09520 [rbsA] + MARA_09510 [rbsC] group (MARA_09510 [rbsC], MARA_16970 [rbsC], MARA_35890 [rbsC], MARA_35900 [rbsC]) + xypA group (xypA, thpA, MARA_16980 [rbsB], MARA_35880 [rbsB], MARA_39600 [rbsB]) (relation type not given).
- D-Galactofuranose is linked to the complex of MARA_21930 [ytfQ] + MARA_21920 [ytfR] + MARA_21900 [ytfT]/MARA_21910 [ytfT] (relation type not given).
- D-Fructose is linked to the complex of MARA_39780 [frcA] + MARA_39770 [frcC] + MARA_39760 [frcB] (relation type not given).
- D-Rhamnose is linked to the complex of rbsA_2 + rbsC_2 + rbsC_1 + MARA_39610 [rhaS] (relation type not given).
- Biotin is linked to MARA_60760 [ecfT] (relation type not given).

Genes:
- MARA_60280: sulfate ABC transporter substrate-binding protein [K23163]
- cysT (MARA_60290): sulfate ABC transporter permease subunit CysT [K02046]
- cysW (MARA_60300): sulfate ABC transporter permease subunit CysW [K02047]
- cysA (MARA_60310): sulfate/thiosulfate import ATP-binding protein CysA [K02045; EC 7.3.2.3]
- MARA_37030: glycine/betaine ABC transporter substrate-binding protein [K15551]
- MARA_37040: ABC transporter permease [K15552]
- MARA_37020: ABC transporter [K10831; EC 7.6.2.7]
- MARA_06580: ABC transporter substrate-binding protein [K15553]
- MARA_28990: putative nitrate ABC transporter, periplasmic protein [K15553]
- MARA_06560: ABC transporter permease [K15554]
- MARA_28980: putative nitrate ABC transporter, permease protein [K15554]
- ssuB (MARA_06570): aliphatic sulfonates import ATP-binding protein SsuB [K15555; EC 7.6.2.14]
- MARA_28970: putative nitrate ABC transporter, ATP-binding protein [K15555; EC 7.6.2.14]
- modA (MARA_51640): molybdate-binding protein [K02020]
- modB (MARA_09760): molybdenum transport system permease protein ModB [K02018]
- modC (MARA_09750): molybdenum import ATP-binding protein ModC [K02017; EC 7.3.2.5]
- MARA_18580: iron ABC transporter substrate-binding protein [K02012]
- sfuB (MARA_18590): iron ABC transporter permease [K02011]
- fbpC_1 (MARA_18600): Fe(3+) ions import ATP-binding protein FbpC [K02010; EC 7.2.2.7]
- MARA_06880: twin-arginine translocation pathway signal protein [K11069]
- MARA_06860: ABC transporter permease [K11070]
- MARA_06870: ABC transporter permease [K11071]
- potA (MARA_06890): spermidine/putrescine import ATP-binding protein PotA [K11072; EC 7.6.2.11]
- MARA_36190: putative ABC transporter, periplasmic protein [K11081]
- MARA_36160: putative ABC transporter, permease protein [K11082]
- MARA_36170: 2-aminoethylphosphonate ABC transporter permease [K11083]
- MARA_36180: putative ABC transporter, ATP-binding protein [K11084]
- MARA_10450: glycine/betaine ABC transporter substrate-binding protein [K05845]
- MARA_37950: hypothetical protein [K05845]
- MARA_44820: putative amino acid ABC transporter, substrate binding protein [K05845]
- MARA_10420: ABC transporter permease [K05846]
- MARA_10440: permease [K05846]
- MARA_44840: ABC transporter permease [K05846]
- MARA_44850: ABC transporter permease [K05846]
- MARA_10430: putative ABC transporter, ATP-binding protein [K05847; EC 7.6.2.9]
- MARA_44830: proline/glycine betaine ABC transporter ATP-binding protein [K05847; EC 7.6.2.9]
- MARA_01170: ABC transporter ATP-binding protein [K10112; EC 7.5.2.-]
- MARA_06790: sugar ABC transporter ATP-binding protein [K10112; EC 7.5.2.-]
- MARA_14450: sugar ABC transporter ATP-binding protein [K10112; EC 7.5.2.-]
- ugpC (MARA_43720): sn-glycerol-3-phosphate import ATP-binding protein UgpC [K10112; EC 7.5.2.-]
- MARA_51370: ABC transporter ATP-binding protein [K10112; EC 7.5.2.-]
- MARA_55630: ABC transporter ATP-binding protein [K10112; EC 7.5.2.-]
- MARA_01210: ABC transporter substrate-binding protein [K10117]
- MARA_01200: sugar-binding protein [K10118]
- yurM (MARA_01190): sugar ABC transporter permease [K10119]
- MARA_51340: sugar ABC transporter substrate-binding protein [K10227]
- MARA_51350: sugar ABC transporter permease [K10228]
- MARA_51360: sugar ABC transporter permease [K10229]
- MARA_55600: ABC transporter substrate-binding protein [K10236]
- MARA_55610: ABC transporter permease [K10237]
- MARA_55620: ABC transporter permease [K10238]
- MARA_21940: sugar ABC transporter substrate-binding protein [K10546]
- MARA_21960: ABC transporter permease [K10547]
- MARA_21950: xylose ABC transporter ATP-binding protein [K10548; EC 7.5.2.-]
- MARA_36830: mammalian cell entry protein [K02067]
- MARA_36840: mammalian cell entry protein [K02067]
- MARA_36850: mammalian cell entry protein [K02067]
- MARA_36860: mammalian cell entry protein [K02067]
- MARA_36870: mammalian cell entry protein [K02067]
- MARA_36880: virulence factor Mce family protein [K02067]
- MARA_48800: MCE-family protein Mce4A [K02067]
- MARA_48810: mammalian cell entry protein [K02067]
- MARA_48820: mammalian cell entry protein [K02067]
- MARA_48830: mammalian cell entry protein [K02067]
- MARA_48840: mammalian cell entry protein [K02067]
- MARA_48850: mammalian cell entry protein [K02067]
- MARA_58380: virulence factor [K02067]
- MARA_58390: mammalian cell entry protein [K02067]
- MARA_58400: mammalian cell entry protein [K02067]
- MARA_58410: mammalian cell entry protein [K02067]
- MARA_58420: virulence factor Mce [K02067]
- MARA_58430: mammalian cell entry protein [K02067]
- MARA_36890: ABC transporter permease [K02066]
- MARA_36900: ABC transporter permease [K02066]
- MARA_48780: ABC transporter permease [K02066]
- MARA_48790: ABC transporter permease [K02066]
- MARA_58360: ABC transporter permease [K02066]
- MARA_58370: ABC transporter permease [K02066]
- mkl (MARA_28220): putative ribonucleotide transport ATP-binding protein mkl [K02065]
- xypA (MARA_09490): xylitol-binding protein [K10439]
- thpA (MARA_09500): D-threitol-binding protein [K10439]
- MARA_16980: ribose ABC transporter substrate-binding protein [K10439]
- MARA_35880: sugar ABC transporter substrate-binding protein [K10439]
- MARA_39600: hypothetical protein [K10439]
- MARA_09510: ABC transporter permease [K10440]
- MARA_16970: sugar ABC transporter permease [K10440]
- MARA_35890: ABC transporter permease [K10440]
- MARA_35900: sugar ABC transporter permease [K10440]
- MARA_09520: sugar ABC transporter [K10441; EC 7.5.2.7]
- rbsA_1 (MARA_35910): ribose import ATP-binding protein RbsA [K10441; EC 7.5.2.7]
- MARA_21930: LacI family transcriptional regulator [K23508]
- MARA_21900: ABC transporter permease [K23509]
- MARA_21910: sugar ABC transporter permease [K23509]
- MARA_21920: ABC transporter ATP-binding protein [K10820; EC 7.5.2.9]
- MARA_39230: sugar ABC transporter substrate-binding protein [K10543]
- MARA_39250: ABC transporter permease [K10544]
- MARA_39240: sugar ABC transporter ATP-binding protein [K10545; EC 7.5.2.10]
- MARA_39760: sugar ABC transporter substrate-binding protein [K10552]
- MARA_39770: ABC transporter permease [K10553]
- MARA_39780: ABC transporter ATP-binding protein [K10554]
- MARA_39610: sugar ABC transporter substrate-binding protein [K10559]
- rbsC_1 (MARA_39630): ribose ABC transporter permease [K10560]
- rbsC_2 (MARA_39640): ribose import permease protein RbsC [K10561]
- rbsA_2 (MARA_39620): ribose import ATP-binding protein RbsA [K10562; EC 7.5.2.-]
- pstS (MARA_49840): phosphate-binding protein PstS [K02040]
- pstC (MARA_49850): phosphate transport system permease protein [K02037]
- pstA (MARA_49860): phosphate transport system permease protein PstA [K02038]
- pstB (MARA_49870): phosphate import ATP-binding protein PstB [K02036; EC 7.3.2.1]
- MARA_53560: glutamine ABC transporter permease [K10036, K10037]
- MARA_53570: glutamine ABC transporter ATP-binding protein [K10038; EC 7.4.2.1]
- MARA_02040: glutamate-binding protein [K10005]
- MARA_16480: glutamate-binding protein [K10005]
- MARA_02050: glutamate ABC transporter permease [K10006]
- MARA_16490: glutamate ABC transporter permease [K10006]
- MARA_02060: glutamate ABC transporter permease [K10007]
- MARA_16500: glutamate ABC transporter permease [K10007]
- MARA_02030: arginine ABC transporter ATP-binding protein [K10008; EC 7.4.2.1]
- MARA_16470: arginine ABC transporter ATP-binding protein [K10008; EC 7.4.2.1]
- MARA_45240: hypothetical protein [K02424, K10009]
- MARA_45230: ABC transporter ATP-binding protein [K10010; EC 7.4.2.1]
- MARA_12090: branched chain amino acid ABC transporter substrate-binding protein [K01999]
- MARA_12080: branched-chain amino acid ABC transporter permease [K01997]
- MARA_12070: branched-chain amino acid ABC transporter permease [K01998]
- MARA_12060: ABC transporter ATP-binding protein [K01995]
- MARA_12050: ABC transporter ATP-binding protein [K01996]
- MARA_60140: metal ABC transporter substrate-binding protein [K02073]
- MARA_60150: ABC transporter permease [K02072]
- metN (MARA_60160): methionine import ATP-binding protein MetN [K02071]
- MARA_02420: hypothetical protein [K11959]
- MARA_14720: urea ABC transporter substrate-binding protein [K11959]
- MARA_14730: branched-chain amino acid ABC transporter permease [K11960]
- MARA_14740: urea ABC transporter permease subunit UrtC [K11961]
- MARA_14750: ABC transporter ATP-binding protein [K11962]
- MARA_14760: ABC transporter ATP-binding protein [K11963]
- MARA_56300: hypothetical protein [K13889]
- MARA_56350: putative peptide transport permease protein [K13890]
- oppC (MARA_56340): ABC transporter permease [K13891]
- oppD (MARA_56330): ABC transporter ATP-binding protein [K13892]
- MARA_60760: hypothetical protein [K16785]
- MARA_44470: sugar ABC transporter permease [K09690]
- MARA_44490: ABC transporter ATP-binding protein [K09691; EC 7.5.2.14]
- ftsX (MARA_22530): cell division protein FtsX [K09811]
- ftsE (MARA_22540): cell division ATP-binding protein FtsE [K09812]
- MARA_55820: ABC transporter ATP-binding protein [K14698; EC 7.-.-.-]
- MARA_55830: ABC transporter ATP-binding protein [K14699; EC 7.-.-.-]
- MARA_56190: ABC transporter ATP-binding protein [K18887]
- cydC (MARA_12380): thiol reductant ABC exporter subunit CydC [K16012]
- cydD (MARA_12370): thiol reductant ABC exporter subunit CydD [K16013]
- MARA_10090: ABC transporter permease [K02471]

Name of this pathway: ABC transporters - Mycolicibacterium arabiense
KEGG pathway marz02010
Class: Environmental Information Processing > Membrane transport
